Organism: Miscanthus sinensis
Source: MapMan bin assignment (PLAZA 5.0)

Genes assigned to this bin (35):
Misin01G053000, Misin01G141100, Misin01G223400, Misin01G420200, Misin01G474600, Misin02G037000, Misin02G120200, Misin02G218100, Misin02G420300, Misin02G468100, Misin03G042300, Misin03G124000, Misin04G049800, Misin04G136800, Misin05G255800, Misin06G230700, Misin06G300100, Misin07G309100, Misin07G309200, Misin07G477300, Misin08G306100, Misin09G006100, Misin13G107100, Misin13G107200, Misin16G003900,
Misin16G179100, Misin16G212900, Misin16G213000, Misin17G018900, Misin17G179400, Misin17G215000, Misin17G215100, Misin18G098200, Misin19G097300, MisinT323600

MapMan bin: Multi-process regulation > phosphatidylinositol and inositol phosphate system > degradation > 5-phosphatase activities > type-I inositol-polyphosphate 5-phosphatase
Identifier: 27.5.2.4.1
Parent bin: Multi-process regulation > phosphatidylinositol and inositol phosphate system > degradation > 5-phosphatase activities
